A KEGG organism pathway
Organism: Marinimicrobium sp. C6131 (Prokaryotes > Bacteria > other Gammaproteobacteria > Marinimicrobium)
Projected from a reference pathway through KEGG orthologs, so not all of it need apply to this organism.

Reactions
  3-[(3aS,4S,5R,7aS)-5-Hydroxy-7a-methyl-1-oxooctahydro-1H-inden-4-yl]-3-oxopropanoyl-CoA => Acetyl-CoA + (3aS,4S,5R,7aS)-5-Hydroxy-7a-methyl-1-oxooctahydro-1H-indene-4-carboxyl-CoA. 3-[(3aS,4S,5R,7aS)-5-Hydroxy-7a-methyl-1-oxooctahydro-1H-inden-4-yl]-3-oxopropanoyl-CoA + CoA <=> (3aS,4S,5R,7aS)-5-Hydroxy-7a-methyl-1-oxooctahydro-1H-indene-4-carboxyl-CoA + Acetyl-CoA (R13479, EC 2.3.1.16). Catalysed by acetyl-CoA acyltransferase: fadA (OOT55_05370).
  9-Carboxy-6-methyl-3,7-dioxononanoyl-CoA => Acetyl-CoA + 7-Carboxy-4-methyl-5-oxoheptanoyl-CoA. 9-Carboxy-6-methyl-3,7-dioxononanoyl-CoA + CoA <=> 7-Carboxy-4-methyl-5-oxoheptanoyl-CoA + Acetyl-CoA (R13483, EC 2.3.1.16). Catalysed by acetyl-CoA acyltransferase: fadA.
  3,24-Dioxocholest-4-en-26-oyl-CoA => Propanoyl-CoA + 3-Oxochol-4-en-24-oyl-CoA. 3,24-Dioxocholest-4-en-26-oyl-CoA + CoA <=> 3-Oxochol-4-en-24-oyl-CoA + Propanoyl-CoA (R13467, EC 2.3.1.16). Catalysed by acetyl-CoA acyltransferase: fadA.
  3,22-Dioxochol-4-en-24-oyl-CoA => Acetyl-CoA + 3-Oxopregnene-20-carboxyl-CoA. 3,22-Dioxochol-4-en-24-oyl-CoA + CoA <=> 3-Oxopregnene-20-carboxyl-CoA + Acetyl-CoA (R13471, EC 2.3.1.16). Catalysed by acetyl-CoA acyltransferase: fadA.

The pathway described above: Steroid degradation - Marinimicrobium sp. C6131
KEGG pathway mke00984
Class: Metabolism > Xenobiotics biodegradation and metabolism
